Organism: Vaccinium macrocarpon
Source: MapMan bin assignment (PLAZA 5.0)

Ribosomal arginine N-methyltransferase (1):
vmacro13765

MapMan bin: Protein biosynthesis > ribosome biogenesis > ribosome assembly
Identifier: 17.1.4
Parent bin: Protein biosynthesis > ribosome biogenesis
Child terms with annotated genes: Protein biosynthesis > ribosome biogenesis > ribosome assembly > ribosomal protein arginine N-methyltransferase (PRMT3) (1)
